Biosynthesis of various siderophores - Vibrio parahaemolyticus UCM-V493
KEGG pathway vph00975
Organism: Vibrio parahaemolyticus UCM-V493 (Prokaryotes > Bacteria > other Gammaproteobacteria > Vibrio)
Derived from the reference map by orthology, which does not show that the pathway is active here.
Class: Metabolism > Biosynthesis of other secondary metabolites

Reactions:
  Links L-Aspartate 4-semialdehyde and L-2,4-Diaminobutanoate. L-Glutamate + L-Aspartate 4-semialdehyde <=> 2-Oxoglutarate + L-2,4-Diaminobutanoate (R06977, EC 2.6.1.76). Catalysed by diaminobutyrate-2-oxoglutarate transaminase: VPUCM_1276, VPUCM_1802.
  N-Citryl-ethanolamine + L-Alanine + ATP <=> Alanyl-O-citryl-aminoehanol + Orthophosphate + ADP (R13583, EC 6.3.2.-). Catalysed by O-citryl-ethanolamine-alanine ligase: VPUCM_21480.

Other genes on the map:
  VPUCM_21483: Vibrioferrin amide bond forming protein PvsD Siderophore synthetase superfamily, group A [K28704; EC 6.3.2.-]
  VPUCM_21484: Vibrioferrin decarboxylase protein PvsE [K28705; EC 4.1.1.-]
  VPUCM_21481: Vibrioferrin amide bond forming protein PvsB Siderophore synthetase superfamily, group B [K28707; EC 6.3.2.-]

Modules complete in this genome:
  Vibrioferrin biosynthesis, serine + citrate => vibrioferrin (M01059)
